# Protein modification > phosphorylation > CAMK protein kinase superfamily > protein kinase (CRK)

Organism: Marchantia polymorpha
Source: MapMan bin assignment (MapMan store resource 538)

Genes assigned to this bin (1):
- mapoly0016s0157

Identifier: 18.4.5.5
Parent bin: Protein modification > phosphorylation > CAMK protein kinase superfamily
